# Toll and Imd signaling pathway - Prionailurus viverrinus (fishing cat)
KEGG pathway pviv04624
Organism: Prionailurus viverrinus (fishing cat) (Eukaryotes > Animals > Mammals > Carnivora)
Projected from a reference pathway through KEGG orthologs, so not all of it need apply to this organism.
Class: Organismal Systems > Immune system

Insects, such as Drosophila, have evolved complex mechanisms to combat microbial infection. TOLL and IMD pathways are responsible for the immune response that functions through the production of antimicrobial peptides (AMPs). The TOLL pathway mainly detects fungi, Gram-positive bacteria and virulence factors (proteases et al.). Activation of the TOLL pathway results in degradation of Cactus and localization of Dorsal and Dif to the nucleus. On the other hand, the IMD pathway responses to Gram-negative bacteria and leads to the activation of Relish. Dorsal, Dif and Relish induce the transcriptional up-regulation of AMPs in the nucleus.

[Interactions and regulation (reference wiring, genes placed by orthology)]
- Key: -> activation, -| inhibition, => induced expression, =| repressed expression, --- binding, -+- dissociation, ..> indirect effect, -/- lost interaction, ... state change.
- IRAK4 --- MYD88; IRAK1
- IRAK1 phosphorylates NFKBIA
- NFKBIA --- REL
- BTRC/FBXW11 -> NFKBIA (ubiquitination)
- DUOX1/DUOX2 -> Hydrogen peroxide
- MAP3K4 -> MAP2K3 (phosphorylation)
- MAP2K3 -> MAPK14 group (MAPK14, MAPK13, MAPK12, MAPK11) (phosphorylation)
- MAPK14 group -> ATF2 (phosphorylation)
- UBE2D1/UBE2D3/UBE2D2 --- BIRC2/125176505 [BIRC2_3]
- BIRC2/125176505 [BIRC2_3] --- UBE2N/125160566 [UBE2N]
- BIRC2/125176505 [BIRC2_3] --- CASP8 (ubiquitination)
- CASP8 --- FADD
- MAP3K7 -> MAP2K7 (phosphorylation)
- MAP3K7 --- TAB2
- MAP2K7 -> MAPK8/MAPK10/MAPK9 (phosphorylation)
- IKBKB -> NFKB1 (phosphorylation)
- FAF1 -| NFKB1

[Genes]
- PGLYRP1 (125153220): peptidoglycan recognition protein [K01446]
- PGLYRP2 (125160823): peptidoglycan recognition protein [K01446]
- 125173016: peptidoglycan recognition protein [K01446]
- PGLYRP3 (125174022): peptidoglycan recognition protein [K01446]
- FADD (125146980): FAS-associated death domain protein [K02373]
- NFKB1 (125163593): nuclear factor NF-kappa-B p105 subunit isoform X1 [K02580]
- BTRC (125147930): F-box/WD repeat-containing protein 1A isoform X1 [K03362]
- FBXW11 (125167355): F-box/WD repeat-containing protein 11 isoform X1 [K03362]
- CASP8 (125172184): caspase-8 [K04398; EC 3.4.22.61]
- TAB2 (125165360): TGF-beta-activated kinase 1 and MAP3K7-binding protein 2 [K04404]
- MAP3K7 (125165644): mitogen-activated protein kinase kinase kinase 7 isoform X1 [K04427; EC 2.7.11.25]
- MAP3K4 (125165221): mitogen-activated protein kinase kinase kinase 4 isoform X1 [K04428; EC 2.7.11.25]
- MAP2K7 (125160526): dual specificity mitogen-activated protein kinase kinase 7 isoform X1 [K04431; EC 2.7.12.2]
- MAP2K3 (125151879): dual specificity mitogen-activated protein kinase kinase 3 isoform X1 [K04432; EC 2.7.12.2]
- MAPK8 (125148372): mitogen-activated protein kinase 8 isoform X1 [K04440; EC 2.7.11.24]
- MAPK10 (125164491): mitogen-activated protein kinase 10 isoform X1 [K04440; EC 2.7.11.24]
- MAPK9 (125167460): mitogen-activated protein kinase 9 isoform X1 [K04440; EC 2.7.11.24]
- MAPK14 (125165418): mitogen-activated protein kinase 14 isoform X1 [K04441; EC 2.7.11.24]
- MAPK13 (125166301): mitogen-activated protein kinase 13 isoform X1 [K04441; EC 2.7.11.24]
- MAPK12 (125170093): mitogen-activated protein kinase 12 [K04441; EC 2.7.11.24]
- MAPK11 (125170095): mitogen-activated protein kinase 11 [K04441; EC 2.7.11.24]
- JUN (125173215): transcription factor Jun [K04448]
- ATF2 (125172214): cyclic AMP-dependent transcription factor ATF-2 isoform X1 [K04450]
- MYD88 (125174804): myeloid differentiation primary response protein MyD88 [K04729]
- IRAK1 (125159423): interleukin-1 receptor-associated kinase 1 isoform X1 [K04730; EC 2.7.11.1]
- IRAK4 (125170096): interleukin-1 receptor-associated kinase 4 isoform X1 [K04733; EC 2.7.11.1]
- NFKBIA (125168989): NF-kappa-B inhibitor alpha [K04734]
- UBE2D1 (125147966): ubiquitin-conjugating enzyme E2 D [K06689; EC 2.3.2.23]
- UBE2D3 (125163778): ubiquitin-conjugating enzyme E2 D [K06689; EC 2.3.2.23]
- UBE2D2 (125165465): ubiquitin-conjugating enzyme E2 D [K06689; EC 2.3.2.23]
- IKBKB (125163712): inhibitor of nuclear factor kappa-B kinase subunit beta isoform X1 [K07209; EC 2.7.11.10]
- REL (125161640): proto-oncogene c-Rel isoform X1 [K09254]
- ANK2 (125163608): ankyrin-2 [K09255]
- 125160566: ubiquitin-conjugating enzyme E2 N [K10580; EC 2.3.2.23]
- UBE2N (125170967): ubiquitin-conjugating enzyme E2 N [K10580; EC 2.3.2.23]
- DUOX1 (125167834): dual oxidase [K13411; EC 1.6.3.1, 1.11.1.-]
- DUOX2 (125167835): dual oxidase [K13411; EC 1.6.3.1, 1.11.1.-]
- 125176505: baculoviral IAP repeat-containing protein 2/3 [K16060]
- BIRC2 (125177055): baculoviral IAP repeat-containing protein 2 [K16060]
- FAF1 (125171986): FAS-associated factor 1 [K20703]
